Organism: Propioniciclava coleopterorum. Proteins placed by automatic annotation (unreviewed entries).

Member: apolipoprotein N-acyltransferase (EC 2.3.1.269). Genes: lnt (G7070_07780, A0A6G7Y5L8), lnt (G7070_16040, A0A6G7Y9M2)
  N-terminal S-1,2-diacyl-sn-glyceryl-L-cysteinyl-[lipoprotein] + a glycerophospholipid = N-acyl-S-1,2-diacyl-sn-glyceryl-L-cysteinyl-[lipoprotein] + a 2-acyl-sn-glycero-3-phospholipid + H(+) [RHEA:48228]

Pathway: lipoprotein biosynthesis (N-acyl transfer) (protein modification) in Propioniciclava coleopterorum.
